A KEGG organism pathway
Organism: Nocardiopsis sp. LDBS0036 (Prokaryotes > Bacteria > Actinomycetota > Nocardiopsis)
Genes are placed on KEGG's reference pathway by orthology. The organism may not use every step.
Only part of this genome's gene assignments is listed here.

Genes:
* ligD (UIS43_22850): (GenBank) non-homologous end-joining DNA ligase [K01971; EC 6.5.1.1]

This pathway is Non-homologous end-joining - Nocardiopsis sp. LDBS0036.
KEGG pathway nocb03450
Class: Genetic Information Processing > Replication and repair

Nonhomologous end joining (NHEJ) eliminates DNA double-strand breaks (DSBs) by direct ligation. NHEJ involves binding of the KU heterodimer to double-stranded DNA ends, recruitment of DNA-PKcs (MRX complex in yeast), processing of ends, and recruitment of the DNA ligase IV (LIG4)-XRCC4 complex, which brings about ligation. A recent study shows that bacteria accomplish NHEJ using just two proteins (Ku and DNA ligase), whereas eukaryotes require many factors. NHEJ repairs DSBs at all stages of the cell cycle, bringing about the ligation of two DNA DSBs without the need for sequence homology, and so is error-prone.
